Tetrahydrobiopterin metabolism in Bacillus thuringiensis ERR2230164
Subsystem of AGORA2 Bacillus thuringiensis ERR2230164, a genome-scale metabolic model of Bacillus thuringiensis ERR2230164, version 2.01. It holds 4 reactions and 4 genes.

reaction | equation | compartment | EC | gene rule | PMID
GTP Cyclohydrolase I | GTP + H2O => 7,8-dihydroneopterin 3-triphosphate(4-) + Formate + H+ | cytosol | 3.5.4.16 | ERR2230164.contigs.RAST.CDS.4712 | -
Tetrahydrobiopterin-4A-Carbinolamine Dehydratase | 4a-hydroxytetrahydrobiopterin => 6,7-dihydrobiopterin + H2O | cytosol | - | ERR2230164.contigs.RAST.CDS.4983 | -
6, 7-Dihydropteridine Reductase | 6,7-dihydrobiopterin + H+ + NADH => NAD+ + 5,6,7,8-tetrahydrobiopterin | cytosol | 1.5.1.34 | ERR2230164.contigs.RAST.CDS.1863 or ERR2230164.contigs.RAST.CDS.3805 | -
NADPH:6, 7-Dihydropteridine Oxidoreductase Ec:1.5.1.34 | 6,7-dihydrobiopterin + H+ + NADPH => NADP+ + 5,6,7,8-tetrahydrobiopterin | cytosol | - | ERR2230164.contigs.RAST.CDS.1863 or ERR2230164.contigs.RAST.CDS.3805 | -